L-proline biosynthesis in Planctopirus limnophila DSM 3776

Class: Amino-acid biosynthesis. Proteins placed by automatic annotation (unreviewed entries).

Sub-pathway: L-glutamate 5-semialdehyde from L-glutamate
Step 1 of 2: glutamate 5-kinase (EC 2.7.2.11). Genes: proB (Plim_1538, D5SW86)
  L-glutamate + ATP = L-glutamyl 5-phosphate + ADP [RHEA:14877]
Step 2 of 2: glutamate-5-semialdehyde dehydrogenase (EC 1.2.1.41). Genes: proA (Plim_2499, D5SPV0)
  L-glutamate 5-semialdehyde + phosphate + NADP(+) = L-glutamyl 5-phosphate + NADPH + H(+) [RHEA:19541]

Sub-pathway: L-proline from L-glutamate 5-semialdehyde
Step 1 of 1: pyrroline-5-carboxylate reductase (EC 1.5.1.2). Genes: proC (Plim_2835, D5SRG4)
  L-proline + NAD(+) = (S)-1-pyrroline-5-carboxylate + NADH + 2 H(+) [RHEA:14105]
  L-proline + NADP(+) = (S)-1-pyrroline-5-carboxylate + NADPH + 2 H(+) [RHEA:14109]
